A KEGG organism pathway
Organism: Xanthomonas vasicola pv. vasculorum (Prokaryotes > Bacteria > other Gammaproteobacteria > Xanthomonas)
Derived from the reference map by orthology, which does not show that the pathway is active here.

Reactions:
* Trinitrotoluene => 4-Hydroxylamino-2,6-dinitrotoluene. Trinitrotoluene + 2 NADPH + 2 H+ <=> 4-Hydroxylamino-2,6-dinitrotoluene + 2 NADP+ + H2O (R08014, EC 1.-.-.-). Catalysed by N-ethylmaleimide reductase: C7V42_07415.
* Trinitrotoluene => 4-Hydroxylamino-2,6-dinitrotoluene. Trinitrotoluene + 2 NADH + 2 H+ <=> 4-Hydroxylamino-2,6-dinitrotoluene + 2 NAD+ + H2O (R08017, EC 1.-.-.-). Catalysed by N-ethylmaleimide reductase: C7V42_07415.
* Trinitrotoluene => 2-Hydroxylamino-4,6-dinitrotoluene. Trinitrotoluene + 2 NADH + 2 H+ <=> 2-Hydroxylamino-4,6-dinitrotoluene + 2 NAD+ + H2O (R08042, EC 1.-.-.-). Catalysed by N-ethylmaleimide reductase: C7V42_07415.

The pathway described above: Nitrotoluene degradation - Xanthomonas vasicola pv. vasculorum
KEGG pathway xva00633
Class: Metabolism > Xenobiotics biodegradation and metabolism
